One subsystem of AGORA2 Lactobacillus casei ERR2221237, a genome-scale metabolic model of Lactobacillus casei ERR2221237, version 2.01: 23 reactions and 38 genes.
Reactions are grouped by the subsystem they have in other AGORA2 strains.

- ATP + 2-deoxy-D-ribose → 2-deoxy-D-ribose 5-phosphate(2-) + ADP + H+ in the cytoplasm. Deoxyribokinase (EC 2.7.1.15), encoded by ERR2221237.contigs.RAST.CDS.838.
- 2-deoxy-D-ribose 5-phosphate(2-) ⇌ Acetaldehyde + Glyceraldehyde 3-phosphate in the cytoplasm. 2-Deoxy-D-ribose-5-phosphate acetaldehyde-lyase (EC 4.1.2.4), encoded by ERR2221237.contigs.RAST.CDS.1532 or ERR2221237.contigs.RAST.CDS.892.
- 2-Dehydro-3-deoxy-D-gluconate 6-phosphate ⇌ Glyceraldehyde 3-phosphate + Pyruvate in the cytoplasm. 2-dehydro-3-deoxy-D-gluconate-6-phosphate (EC 4.1.2.14), encoded by (ERR2221237.contigs.RAST.CDS.1578 or ERR2221237.contigs.RAST.CDS.991 or ERR2221237.contigs.RAST.CDS.990 or ERR2221237.contigs.RAST.CDS.1236 or ERR2221237.contigs.RAST.CDS.134) and (ERR2221237.contigs.RAST.CDS.990 or ERR2221237.contigs.RAST.CDS.1578 or ERR2221237.contigs.RAST.CDS.991 or ERR2221237.contigs.RAST.CDS.134).
- Glyceraldehyde 3-phosphate + Sedoheptulose 7-phosphate ⇌ D-Erythrose 4-phosphate + D-Fructose 6-phosphate in the cytoplasm. Transaldolase (EC 2.2.1.2), encoded by ERR2221237.contigs.RAST.CDS.1227.
- Sedoheptulose 1,7-bisphosphate ⇌ Dihydroxyacetone phosphate + D-Erythrose 4-phosphate in the cytoplasm. Sedoheptulose 1,7-bisphosphate D-glyceraldehyde-3-phosphate-lyase (EC 4.1.2.13), encoded by ERR2221237.contigs.RAST.CDS.1924 or ERR2221237.contigs.RAST.CDS.1755 or ERR2221237.contigs.RAST.CDS.816 or ERR2221237.contigs.RAST.CDS.1925 or ERR2221237.contigs.RAST.CDS.1849 or ERR2221237.contigs.RAST.CDS.1178 or ERR2221237.contigs.RAST.CDS.1958 or ERR2221237.contigs.RAST.CDS.136.
- 2-Deoxy-D-ribose 1-phosphate ⇌ 2-deoxy-D-ribose 5-phosphate(2-) in the cytoplasm. 2-Deoxy-D-Ribose 1-Phosphate 1, 5-Phosphomutase Ec:5.4.2.7, encoded by ERR2221237.contigs.RAST.CDS.2342 or ERR2221237.contigs.RAST.CDS.891.
- beta-D-glucose 6-phosphate + NADP+ ⇌ 6-phospho-D-glucono-1,5-lactone + H+ + NADPH in the cytoplasm. beta-D-Glucose-6-phosphateNADP+ 1-oxoreductase (EC 1.1.1.49), encoded by ERR2221237.contigs.RAST.CDS.2269.
- 6-phospho-D-glucono-1,5-lactone + H2O → 6-Phospho-D-gluconate + H+ in the cytoplasm. 6-Phosphogluconolactonase (EC 3.1.1.31), encoded by ERR2221237.contigs.RAST.CDS.788.
- 6-Phospho-D-gluconate + NADP+ → CO2 + NADPH + D-ribulose 5-phosphate(2-) in the cytoplasm. Phosphogluconate Dehydrogenase (EC 1.1.1.351, 1.1.1.44), encoded by ERR2221237.contigs.RAST.CDS.1363 or ERR2221237.contigs.RAST.CDS.1758.
- D-ribulose 5-phosphate(2-) ⇌ D-xylulose 5-phosphate(2-) in the cytoplasm. Ribulose 5-Phosphate 3-Epimerase (EC 5.1.3.1), encoded by ERR2221237.contigs.RAST.CDS.1207 or ERR2221237.contigs.RAST.CDS.1302.
- phosphate + D-xylulose 5-phosphate(2-) → Acetyl phosphate + Glyceraldehyde 3-phosphate + H2O in the cytoplasm. D-Xylulose 5-phosphate D-glyceraldehyde-3-phosphate-lyase (EC 4.1.2.22), encoded by ERR2221237.contigs.RAST.CDS.1698 or ERR2221237.contigs.RAST.CDS.1200.
- alpha-D-Ribose 5-phosphate ⇌ D-ribulose 5-phosphate(2-) in the cytoplasm. Ribose-5-Phosphate Isomerase (EC 5.3.1.6), encoded by ERR2221237.contigs.RAST.CDS.2373 or ERR2221237.contigs.RAST.CDS.1210 or ERR2221237.contigs.RAST.CDS.993.
- 6-Phospho-D-gluconate + NAD+ → CO2 + NADH + D-ribulose 5-phosphate(2-) in the cytoplasm. phosphogluconate dehydrogenase, NAD-dependent, encoded by ERR2221237.contigs.RAST.CDS.1758 or ERR2221237.contigs.RAST.CDS.1363.
- D-Glucose 6-phosphate + NADP+ → 6-phospho-D-glucono-1,5-lactone + H+ + NADPH in the cytoplasm. glucose 6-phosphate dehydrogenase, encoded by ERR2221237.contigs.RAST.CDS.2269.
- D-gluconate → 2-Dehydro-3-deoxy-D-gluconate + H2O in the cytoplasm. Gluconate dehydratase (EC 4.2.1.39), encoded by ERR2221237.contigs.RAST.CDS.130.
- ATP + D-gluconate → 6-Phospho-D-gluconate + ADP + H+ in the cytoplasm. gluconokinase (EC 2.7.1.12), encoded by ERR2221237.contigs.RAST.CDS.1759.
- beta D-glucose + NAD+ ⇌ Gluconolactone + H+ + NADH in the cytoplasm. beta-D-Glucose:NAD+ 1-oxoreductase (EC 1.1.1.47), encoded by ERR2221237.contigs.RAST.CDS.2509.
- beta D-glucose + NADP+ ⇌ Gluconolactone + H+ + NADPH in the cytoplasm. beta-D-Glucose:NADP+ 1-oxoreductase (EC 1.1.1.47), encoded by ERR2221237.contigs.RAST.CDS.2509.
- ATP + Sedoheptulose 7-phosphate → ADP + H+ + Sedoheptulose 1,7-bisphosphate in the cytoplasm. ATPSedoheptulose 7-phosphate 1-phosphotransferase (EC 2.7.1.11), encoded by ERR2221237.contigs.RAST.CDS.2987.
- alpha-D-Ribose 1-phosphate ⇌ alpha-D-Ribose 5-phosphate in the cytoplasm. Phosphopentomutase (EC 5.4.2.-, 5.4.2.2, 5.4.2.7), encoded by ERR2221237.contigs.RAST.CDS.2342 or ERR2221237.contigs.RAST.CDS.891.
- ATP + alpha-D-Ribose 5-phosphate ⇌ AMP + H+ + 5-Phospho-alpha-D-ribose 1-diphosphate in the cytoplasm. Phosphoribosylpyrophosphate Synthetase (EC 2.7.6.1), encoded by ERR2221237.contigs.RAST.CDS.334 or ERR2221237.contigs.RAST.CDS.1028.
- ATP + D-ribose → ADP + H+ + alpha-D-Ribose 5-phosphate in the cytoplasm. Ribokinase (EC 2.7.1.15), encoded by ERR2221237.contigs.RAST.CDS.838.
- ATP + D-xylulose → ADP + H+ + D-xylulose 5-phosphate(2-) in the cytoplasm. Xylulokinase (EC 2.7.1.17), encoded by ERR2221237.contigs.RAST.CDS.1952 or ERR2221237.contigs.RAST.CDS.1190.

Subsystem: Pentose phosphate pathway